One subsystem of EMBL GEMs Granulosicoccus antarcticus IMCC3135, a genome-scale metabolic model of Granulosicoccus antarcticus IMCC3135: 13 reactions and 15 genes.
The model file names no subsystems; reactions are grouped by the subsystem or pathway that their identifiers have in BiGG, VMH, KEGG or MetaCyc, so a group may be only a fragment of its pathway.

1. Sedoheptulose 1,7-bisphosphate D-glyceraldehyde-3-phosphate-lyase, EC 4.1.2.13
   Sedoheptulose 1,7-bisphosphate <=> Dihydroxyacetone phosphate + D-Erythrose 4-phosphate  (cytosol)
   Genes: WP_088919401.1 or WP_088921536.1

2. Transaldolase, EC 2.2.1.2
   Glyceraldehyde 3-phosphate + Sedoheptulose 7-phosphate <=> D-Erythrose 4-phosphate + D-Fructose 6-phosphate  (cytosol)
   Genes: WP_088916742.1 or WP_088919073.1

3. Transketolase, EC 2.2.1.1
   D-Erythrose 4-phosphate + D-Xylulose 5-phosphate <=> D-Fructose 6-phosphate + Glyceraldehyde 3-phosphate  (cytosol)
   Genes: WP_088917018.1

4. Transketolase, EC 2.2.1.1
   Alpha-D-Ribose 5-phosphate + D-Xylulose 5-phosphate <=> Glyceraldehyde 3-phosphate + Sedoheptulose 7-phosphate  (cytosol)
   Genes: WP_088917018.1

5. Glucose 6-phosphate dehydrogenase, EC 1.1.1.49
   D-Glucose 6-phosphate + NADP+ <=> 6-phospho-D-glucono-1,5-lactone + H+ + NADPH  (cytosol)
   Genes: WP_088917141.1 or WP_088918218.1

6. 6-phosphogluconolactonase, EC 3.1.1.31
   6-phospho-D-glucono-1,5-lactone + H2O => 6-Phospho-D-gluconate + H+  (cytosol)
   Genes: WP_088918219.1

7. 6-phosphogluconate dehydratase, EC 4.2.1.12
   6-Phospho-D-gluconate => 2-Dehydro-3-deoxy-D-gluconate 6-phosphate + H2O  (cytosol)
   Genes: WP_088918217.1

8. 2-dehydro-3-deoxy-phosphogluconate aldolase, EC 4.1.2.55
   2-Dehydro-3-deoxy-D-gluconate 6-phosphate => Glyceraldehyde 3-phosphate + Pyruvate  (cytosol)
   Genes: WP_088921847.1

9. Phosphogluconate dehydrogenase, EC 1.1.1.44
   6-Phospho-D-gluconate + NADP+ => CO2 + NADPH + D-Ribulose 5-phosphate  (cytosol)
   Genes: WP_088915837.1 or WP_088917591.1

10. Ribulose 5-phosphate 3-epimerase, EC 5.1.3.1
   D-Ribulose 5-phosphate <=> D-Xylulose 5-phosphate  (cytosol)
   Genes: WP_088916506.1

11. Ribose-5-phosphate isomerase, EC 5.3.1.6
   Alpha-D-Ribose 5-phosphate <=> D-Ribulose 5-phosphate  (cytosol)
   Genes: WP_088920815.1

12. Glucose 6 phosphate isomerase, EC 5.3.1.9
   D-Glucose 6-phosphate <=> Beta D glucose 6 phosphate  (cytosol)
   Genes: WP_088920187.1

13. Beta-D-Glucose-6-phosphate NADP+ 1-oxoreductase, EC 1.1.1.49
   NADP+ + Beta D glucose 6 phosphate => 6-phospho-D-glucono-1,5-lactone + H+ + NADPH  (cytosol)
   Genes: WP_088918218.1

Genes: WP_088921847.1, WP_088918217.1, WP_088919401.1, WP_088921536.1, WP_088918218.1, WP_088917141.1, WP_088920187.1, WP_088915837.1, WP_088917591.1, WP_088918219.1, WP_088916506.1, WP_088920815.1, WP_088916742.1, WP_088919073.1, WP_088917018.1

Subsystem: Pentose phosphate pathway